27810.t000010 targets (part 2 of 2)
Ricinus communis, PlantRegMap

Method: promoter scan with the factor's binding motif, no further support

Genes with the motif in their promoter, continued:
30444.t000002, 30445.t000002, 30452.t000001, 30461.t000001, 30463.t000001, 30481.t000001, 30500.t000002, 30506.t000001, 30520.t000001, 30520.t000002, 30525.t000001, 30560.t000001, 30561.t000001, 30561.t000002, 30561.t000003, 30563.t000001, 30570.t000001, 30575.t000001, 30589.t000001, 30597.t000001, 30597.t000003, 30598.t000001, 30598.t000002, 30604.t000001, 30607.t000001,
30607.t000002, 30616.t000001, 30616.t000002, 30633.t000002, 30634.t000002, 30634.t000003, 30643.t000001, 30645.t000001, 30656.t000002, 30658.t000001, 30658.t000002, 30659.t000001, 30675.t000001, 30685.t000002, 30687.t000001, 30689.t000001, 30694.t000001, 30699.t000001, 30712.t000001, 30712.t000002, 30713.t000001, 30726.t000002, 30726.t000003, 30734.t000001, 30748.t000001,
30753.t000001, 30766.t000001, 30771.t000001, 30776.t000002, 30779.t000002, 30784.t000002, 30799.t000001, 30804.t000001, 30824.t000001, 30827.t000001, 30830.t000001, 30833.t000001, 30844.t000001, 30845.t000002, 30848.t000001, 30852.t000001, 30853.t000001, 30858.t000001, 30863.t000002, 30880.t000001, 30903.t000001, 30903.t000002, 30912.t000002, 30927.t000001, 30929.t000001,
30929.t000002, 30936.t000002, 30936.t000003, 30937.t000001, 30938.t000001, 30938.t000002, 30962.t000001, 30967.t000001, 30969.t000001, 30976.t000002, 30977.t000001, 30998.t000002, 31009.t000001, 31009.t000002, 31015.t000001, 31025.t000001, 31026.t000001, 31026.t000002, 31028.t000001, 31034.t000001, 31052.t000001, 31053.t000001, 31058.t000001, 31058.t000002, 31062.t000001,
31063.t000001, 31063.t000002, 31066.t000001, 31073.t000001, 31077.t000001, 31082.t000001, 31082.t000002, 31083.t000003, 31089.t000001, 31089.t000002, 31090.t000001, 31101.t000001, 31102.t000001, 31102.t000002, 31102.t000003, 31107.t000002, 31112.t000001, 31113.t000001, 31127.t000001, 31127.t000002, 31129.t000002, 31152.t000001, 31167.t000002, 31171.t000001, 31181.t000001,
31181.t000002, 31187.t000002, 31187.t000003, 31193.t000001, 31202.t000003, 31210.t000002, 31213.t000001, 31230.t000001, 31235.t000001, 31235.t000002, 31236.t000001, 31236.t000002, 31256.t000002, 31272.t000002, 31286.t000001, 31293.t000002, 31294.t000001, 31301.t000001, 31317.t000001, 31329.t000001, 31331.t000002, 31339.t000002, 31343.t000001, 31343.t000002, 31345.t000001,
31349.t000001, 31360.t000001, 31375.t000001, 31378.t000001, 31379.t000001, 31379.t000002, 31388.t000001, 31392.t000002, 31403.t000001, 31409.t000003, 31415.t000001, 31419.t000001, 31422.t000001, 31422.t000002, 31422.t000003, 31433.t000001, 31435.t000001, 31440.t000001, 31440.t000002, 31443.t000001, 31457.t000001, 31459.t000001, 31461.t000001, 31464.t000002, 31475.t000001,
31475.t000002, 31478.t000002, 31478.t000003, 31487.t000001, 31490.t000001, 31506.t000001, 31507.t000001, 31508.t000002, 31531.t000001, 31537.t000001, 31556.t000002, 31560.t000001, 31560.t000002, 31561.t000002, 31562.t000002, 31563.t000001, 31563.t000002, 31565.t000001, 31587.t000001, 31603.t000001, 31618.t000002, 31618.t000003, 31627.t000001, 31630.t000001, 31641.t000001,
31643.t000001, 31644.t000002, 31655.t000001, 31678.t000001, 31678.t000002, 31691.t000001, 31725.t000001, 31726.t000001, 31730.t000001, 31730.t000002, 31730.t000003, 31742.t000001, 31743.t000002, 31745.t000002, 31773.t000001, 31773.t000002, 31778.t000001, 31778.t000002, 31795.t000001, 31843.t000001, 31848.t000001, 31848.t000002, 31867.t000001, 31870.t000001, 31886.t000001,
31890.t000001, 31890.t000002, 31902.t000001, 31924.t000001, 31925.t000001, 31926.t000001, 31926.t000002, 31927.t000001, 31964.t000001, 31967.t000002, 31968.t000001, 31969.t000001, 31973.t000002, 31976.t000001, 31985.t000001, 32027.t000001, 32027.t000002, 32049.t000001, 32055.t000001, 32082.t000002, 32102.t000001, 32102.t000002, 32140.t000001, 32146.t000002, 32151.t000001,
32151.t000002, 32159.t000002, 32164.t000002, 32164.t000003, 32171.t000001, 32209.t000002, 32226.t000002, 32227.t000001, 32230.t000001, 32236.t000001, 32244.t000001, 32244.t000003, 32244.t000004, 32252.t000001, 32262.t000001, 32265.t000001, 32269.t000001, 32276.t000001, 32276.t000002, 32281.t000001, 32284.t000001, 32289.t000001, 32289.t000002, 32291.t000002, 32294.t000001,
32299.t000001, 32299.t000002, 32301.t000001, 32308.t000001, 32319.t000001, 32340.t000001, 32354.t000001, 32369.t000001, 32381.t000002, 32414.t000001, 32414.t000002, 32439.t000001, 32450.t000001, 32463.t000004, 32465.t000001, 32480.t000001, 32480.t000002, 32492.t000002, 32496.t000003, 32496.t000004, 32506.t000001, 32507.t000001, 32509.t000001, 32526.t000003, 32531.t000001,
32556.t000001, 32564.t000002, 32566.t000001, 32568.t000001, 32603.t000001, 32622.t000001, 32625.t000001, 32630.t000001, 32665.t000002, 32670.t000001, 32670.t000002, 32679.t000001, 32706.t000001, 32710.t000001, 32713.t000001, 32740.t000001, 32740.t000002, 32749.t000001, 32749.t000002, 32751.t000001, 32759.t000001, 32761.t000001, 32769.t000001, 32769.t000002, 32775.t000002,
32791.t000001, 32810.t000001, 32810.t000002, 32823.t000001, 32833.t000001, 32859.t000002, 32864.t000001, 32867.t000001, 32870.t000001, 32870.t000002, 32871.t000001, 32885.t000002, 32885.t000003, 32887.t000001, 32901.t000001, 32949.t000002, 32990.t000001, 32997.t000002, 33001.t000002, 33005.t000001, 33007.t000001, 33010.t000002, 33018.t000001, 33031.t000002, 33034.t000001,
33036.t000001, 33053.t000001, 33053.t000002, 33064.t000001, 33067.t000001, 33098.t000001, 33100.t000001, 33100.t000002, 33111.t000001, 33111.t000002, 33111.t000003, 33114.t000001, 33134.t000001, 33160.t000002, 33161.t000002, 33184.t000001, 33208.t000001, 33210.t000002, 33220.t000001, 33255.t000001, 33256.t000001, 33259.t000001, 33261.t000001, 33264.t000001, 33264.t000002,
33273.t000002, 33275.t000001, 33275.t000002, 33296.t000002, 33297.t000001, 33297.t000002, 33309.t000002, 33309.t000003, 33312.t000001, 33333.t000001, 33333.t000002, 33357.t000001, 33371.t000002, 33374.t000001, 33374.t000002, 33376.t000001, 33377.t000001, 33377.t000002, 33382.t000001, 33384.t000001, 33388.t000001, 33390.t000001, 33391.t000001, 33412.t000001, 33412.t000002,
33429.t000001, 33429.t000003, 33432.t000001, 33450.t000001, 33451.t000001, 33451.t000002, 33451.t000003, 33454.t000002, 33463.t000001, 33464.t000001, 33464.t000002, 33474.t000001, 33481.t000001, 33484.t000001, 33486.t000001, 33496.t000001, 33507.t000001, 33510.t000001, 33526.t000002, 33527.t000001, 33530.t000001, 33535.t000001, 33535.t000002, 33537.t000001, 33549.t000002,
33566.t000002, 33569.t000001, 33569.t000002, 33580.t000001, 33590.t000001, 33593.t000001, 33605.t000001, 33620.t000002, 33623.t000002, 33625.t000002, 33633.t000001, 33645.t000001, 33659.t000001, 33674.t000001, 33675.t000001, 33698.t000001, 33707.t000001, 33748.t000002, 33761.t000002, 33776.t000001, 33794.t000002, 33797.t000001, 33804.t000001, 33804.t000002, 33819.t000002,
33821.t000001, 33821.t000002, 33826.t000001, 33826.t000002, 33828.t000002, 33832.t000001, 33863.t000001, 33874.t000001, 33878.t000001, 33907.t000001, 33907.t000002, 33925.t000001, 33943.t000001, 33956.t000001, 33956.t000002, 33958.t000001, 33958.t000002, 33958.t000003, 33960.t000001, 33960.t000002, 33983.t000001, 33987.t000001, 34009.t000002, 34013.t000002, 34023.t000001,
34040.t000001, 34079.t000001, 34092.t000001, 34092.t000002, 34120.t000001, 34120.t000002, 34122.t000001, 34127.t000001, 34129.t000001, 34132.t000002, 34138.t000001, 34151.t000002, 34153.t000001, 34155.t000002, 34166.t000002, 34172.t000003, 34178.t000001, 34198.t000002, 34210.t000002, 34222.t000001, 34234.t000001, 34235.t000002, 34235.t000003, 34270.t000001, 34270.t000002,
34297.t000002, 34299.t000001, 34330.t000001, 34330.t000002, 34340.t000001, 34340.t000002, 34355.t000001, 34355.t000002, 34356.t000001, 34356.t000002, 34357.t000002, 34359.t000001, 34382.t000001, 34382.t000002, 34384.t000001, 34387.t000001, 34387.t000002, 34388.t000001, 34403.t000001, 34415.t000001, 34416.t000001, 34416.t000002, 34419.t000002, 34425.t000001, 34439.t000001,
34439.t000002, 34442.t000002, 34443.t000002, 34453.t000001, 34462.t000001, 34462.t000002, 34469.t000001, 34522.t000003, 34529.t000001, 34537.t000001, 34542.t000001, 34550.t000002, 34558.t000001, 34574.t000001, 34577.t000001, 34577.t000002, 34589.t000001, 34589.t000002, 34595.t000001, 34595.t000002, 34599.t000001, 34605.t000001, 34605.t000002, 34620.t000001, 34620.t000002,
34637.t000002, 34637.t000003, 34644.t000001, 34644.t000002, 34650.t000001, 34658.t000003, 34675.t000001, 34677.t000001, 34677.t000002, 34677.t000003, 34699.t000002, 34714.t000003, 34719.t000001, 34730.t000001, 34734.t000001, 34734.t000002, 34734.t000003, 34735.t000001, 34735.t000002, 34735.t000003, 34741.t000001, 34741.t000002, 34756.t000001, 34763.t000001, 34792.t000001,
34792.t000002, 34801.t000001, 34804.t000001, 34811.t000003, 34818.t000001, 34829.t000001, 34832.t000001, 34851.t000001, 34857.t000002, 34880.t000001, 34884.t000001, 34894.t000001, 34894.t000002, 34899.t000001, 34900.t000001, 34900.t000002, 34902.t000002, 34907.t000002, 34919.t000003, 34920.t000001, 34920.t000002, 34920.t000003, 34921.t000002, 34926.t000001, 34930.t000002,
34931.t000001, 34937.t000001, 34979.t000001, 34984.t000001, 34987.t000003, 35002.t000001, 35002.t000002, 35005.t000001, 35013.t000002, 35014.t000001, 35024.t000001, 35031.t000001, 35043.t000002, 35045.t000001, 35066.t000001, 35072.t000001, 35081.t000001, 35088.t000001, 35088.t000002, 35090.t000001, 35094.t000001, 35094.t000002, 35096.t000001, 35096.t000002, 35098.t000001,
35102.t000001, 35102.t000002, 35107.t000001, 35107.t000002, 35149.t000001, 35193.t000001, 35209.t000001, 35209.t000002, 35212.t000001, 35212.t000002, 35249.t000002, 35256.t000001, 35286.t000001, 35286.t000002, 35289.t000002, 35293.t000001, 35316.t000001, 35351.t000001, 35386.t000001, 35395.t000001, 35396.t000001, 35396.t000002, 35401.t000001, 35429.t000001, 35458.t000001,
35462.t000001, 35462.t000002, 35471.t000001, 35482.t000001, 35484.t000001, 35486.t000003, 35489.t000001, 35492.t000001, 35498.t000002, 35507.t000002, 35543.t000001, 35543.t000002, 35561.t000001, 35565.t000001, 35628.t000001, 35670.t000001, 35681.t000001, 35681.t000002, 35690.t000001, 35692.t000001, 35711.t000001, 35730.t000001, 35734.t000001, 35746.t000002, 35751.t000002,
35773.t000001, 35782.t000001, 35792.t000002, 35793.t000001, 35800.t000001, 35800.t000002, 35805.t000001, 35805.t000002, 35818.t000001, 35826.t000002, 35843.t000001, 35843.t000002, 35848.t000001, 35853.t000001, 35853.t000002, 35859.t000001, 35861.t000001, 35869.t000001, 35875.t000001, 35885.t000002, 35885.t000003, 35899.t000002, 35909.t000001, 35913.t000001, 35920.t000001,
35938.t000001, 35939.t000001, 35939.t000002, 35940.t000001, 35944.t000001, 35944.t000002, 35954.t000001, 35958.t000001, 35966.t000001, 35969.t000001, 35973.t000001, 35987.t000001, 35992.t000001, 36009.t000001, 36010.t000001, 36014.t000001, 36016.t000001, 36019.t000001, 36019.t000002, 36019.t000003, 36028.t000001, 36028.t000002, 36053.t000001, 36054.t000001, 36055.t000001,
36057.t000001, 36096.t000001, 36097.t000002, 36098.t000001, 36118.t000001, 36128.t000001, 36186.t000001, 36227.t000001, 36246.t000001, 36270.t000001, 36339.t000001, 36406.t000001, 36431.t000001, 36466.t000002, 36472.t000001, 36520.t000001, 36563.t000001, 36666.t000001, 36668.t000001, 36685.t000001, 36889.t000002, 36940.t000001, 36940.t000002, 37083.t000001, 37131.t000001,
37151.t000001, 37151.t000002, 37151.t000003, 37256.t000001, 37325.t000001, 37443.t000001, 37443.t000002, 37471.t000001, 37478.t000001, 37482.t000002, 37553.t000001, 37689.t000002, 37768.t000001, 37768.t000002, 37784.t000001, 37835.t000001, 37864.t000001, 37884.t000001, 37924.t000001, 37951.t000001, 38030.t000002, 38205.t000001, 38299.t000001, 38390.t000001, 38390.t000002,
38404.t000001, 38404.t000002, 38677.t000001, 38677.t000002, 38705.t000002, 38705.t000003, 38717.t000001, 38761.t000001, 38781.t000001, 39047.t000001, 39111.t000001, 39114.t000002, 39127.t000002, 39284.t000001, 39351.t000001, 39417.t000001, 39420.t000002, 39562.t000001, 39581.t000001, 39614.t000001, 39635.t000001, 39736.t000001, 39802.t000001, 39802.t000002, 39835.t000005,
39903.t000001, 39941.t000001, 39941.t000002, 39948.t000003, 40142.t000002, 40142.t000003, 40218.t000001, 40249.t000001, 40282.t000001, 40360.t000002, 40411.t000001, 40586.t000001, 40587.t000001, 40709.t000001, 40709.t000002, 40724.t000001, 40735.t000001, 40835.t000001, 40871.t000001, 40922.t000001, 40938.t000002, 40979.t000001, 40987.t000002, 41017.t000001, 41083.t000001,
41201.t000002, 41226.t000002, 41246.t000001, 41255.t000001, 41315.t000001, 41347.t000001, 41347.t000002, 41369.t000001, 41408.t000001, 41420.t000001, 41434.t000001, 41441.t000001, 41527.t000001, 41713.t000001, 41769.t000001, 41772.t000001, 41782.t000001, 41854.t000001, 41870.t000001, 41973.t000001, 41973.t000002, 42000.t000001, 42000.t000002, 42033.t000001, 42033.t000002,
42075.t000001, 42365.t000001, 42431.t000001, 42494.t000002, 42682.t000001, 42789.t000001, 42862.t000001, 42964.t000001, 42993.t000001, 43183.t000001, 43183.t000002, 43215.t000001, 43265.t000001, 43278.t000001, 43325.t000001, 43325.t000002, 43328.t000001, 43366.t000001, 43409.t000001, 43451.t000001, 43495.t000001, 43526.t000001, 43540.t000001, 43540.t000002, 43554.t000001,
43571.t000001, 43616.t000001, 43638.t000001, 43718.t000001, 43739.t000001, 43877.t000001, 43901.t000001, 43953.t000001, 44001.t000001, 44001.t000002, 44003.t000001, 44011.t000002, 44090.t000001, 44241.t000001, 44295.t000002, 44360.t000001, 44410.t000001, 44413.t000001, 44515.t000001, 44572.t000001, 44599.t000001, 44613.t000001, 44638.t000001, 44638.t000002, 44638.t000003,
44650.t000002, 44684.t000002, 44738.t000001, 44742.t000001, 44773.t000001, 44773.t000002, 44776.t000001, 44849.t000001, 44852.t000002, 44876.t000001, 44978.t000001, 44982.t000001, 45029.t000001, 45121.t000001, 45147.t000001, 45277.t000001, 45308.t000001, 45385.t000001, 45439.t000001, 45450.t000001, 45655.t000001, 45655.t000002, 45681.t000002, 45703.t000001, 46083.t000001,
46263.t000001, 46283.t000001, 46523.t000001, 46546.t000001, 46616.t000001, 46647.t000001, 46741.t000001, 46758.t000001, 46760.t000001, 46781.t000001, 46805.t000001, 46946.t000001, 46950.t000001, 46975.t000001, 47019.t000001, 47019.t000002, 47025.t000001, 47040.t000001, 47040.t000002, 47132.t000001, 47147.t000001, 47198.t000001, 47221.t000001, 47378.t000001, 47432.t000001,
47455.t000001, 47455.t000002, 47581.t000001, 47630.t000001, 47690.t000001, 47807.t000001, 47847.t000001, 47882.t000002, 47909.t000001, 47909.t000002, 47913.t000001, 47913.t000002, 48021.t000001, 48030.t000001, 48123.t000001, 48128.t000001, 48140.t000001, 48175.t000001, 48309.t000001, 48361.t000002, 48414.t000001, 48429.t000001, 48441.t000001, 48478.t000001, 48625.t000001,
48640.t000001, 48774.t000001, 48823.t000002, 48884.t000001, 49026.t000001, 49085.t000001, 49085.t000002, 49274.t000001, 49355.t000002, 49490.t000002, 49539.t000001, 49728.t000001, 49767.t000001, 49792.t000002, 49854.t000001, 49854.t000003, 49994.t000002, 50029.t000001, 50119.t000001, 50130.t000001, 50131.t000002, 50227.t000001, 50227.t000002, 50272.t000002, 50329.t000001,
50332.t000001, 50352.t000002, 50435.t000001, 50477.t000001, 50507.t000001, 50514.t000001, 50514.t000002, 50522.t000001, 50526.t000002, 50675.t000001, 50675.t000002, 50720.t000001, 50720.t000002, 50823.t000001, 50826.t000002, 50857.t000001, 50873.t000002, 50938.t000001, 50952.t000001, 50997.t000002, 51011.t000001, 51078.t000001, 51108.t000001, 51111.t000002, 51189.t000001,
51198.t000001, 51198.t000002, 51233.t000001, 51265.t000001, 51329.t000001, 51430.t000001, 51430.t000002, 51433.t000003, 51448.t000001, 51468.t000001, 51528.t000001, 51529.t000001, 51543.t000001, 51566.t000001, 51585.t000001, 51620.t000002, 51711.t000002, 51711.t000003, 51713.t000001, 51722.t000001, 51797.t000001, 51919.t000001, 51960.t000002, 52016.t000001, 52043.t000001,
52132.t000001, 52154.t000001, 52209.t000001, 52471.t000002, 52584.t000001, 52611.t000001, 52611.t000002, 52703.t000001, 52755.t000001, 52770.t000001, 52857.t000001, 52869.t000001, 52898.t000001, 52898.t000002, 52913.t000001, 52940.t000001, 52958.t000001, 53094.t000001, 53094.t000002, 53118.t000001, 53212.t000001, 53229.t000001, 53289.t000001, 53398.t000001, 53404.t000001,
53553.t000001, 53641.t000001, 53689.t000001, 53704.t000001, 53704.t000002, 53726.t000001, 53869.t000002, 53882.t000001, 53897.t000002, 53907.t000001, 54080.t000001, 54100.t000001, 54100.t000002, 54140.t000001, 54171.t000001, 54321.t000001, 54332.t000002, 54346.t000001, 54388.t000001, 54390.t000001, 54425.t000001, 54425.t000002, 54511.t000001, 54522.t000001, 54665.t000001,
54757.t000002, 54768.t000001, 54921.t000001, 54956.t000001, 54965.t000001, 55040.t000001, 55040.t000002, 55046.t000001, 55098.t000001, 55175.t000001, 55201.t000002, 55223.t000002, 55305.t000002, 55371.t000002, 55459.t000001, 55459.t000002, 55478.t000001, 55481.t000002, 55516.t000001, 55556.t000002, 55661.t000002, 55693.t000002, 55721.t000001, 55721.t000002, 55936.t000001,
55994.t000001, 56001.t000001, 56166.t000001, 56170.t000001, 56178.t000001, 56269.t000001, 56315.t000001, 56393.t000001, 56393.t000002, 56395.t000001, 56423.t000001, 56427.t000001, 56427.t000002, 56647.t000002, 56654.t000001, 56747.t000002, 56774.t000001, 56848.t000001, 56853.t000002, 56861.t000001, 56884.t000001, 56893.t000001, 56893.t000002, 56894.t000001, 56923.t000001,
56958.t000001, 57121.t000001, 57168.t000001, 57218.t000001, 57238.t000002, 57249.t000001, 57265.t000001, 57280.t000001, 57280.t000002, 57300.t000001, 57322.t000001, 57355.t000001, 57372.t000001, 57372.t000002, 57417.t000001, 57442.t000001, 57447.t000001, 57574.t000002, 57574.t000003, 57681.t000001, 57794.t000001, 57796.t000001, 57818.t000001, 57925.t000001, 57982.t000001,
58113.t000001, 58113.t000002, 58128.t000001, 58174.t000001, 58327.t000002, 58365.t000001, 58392.t000001, 58438.t000001, 58465.t000001, 58465.t000002, 58479.t000001, 58580.t000002, 58671.t000001, 58671.t000002, 58857.t000001, 58861.t000001, 58886.t000002, 58888.t000001, 58888.t000002, 58916.t000002, 58944.t000001, 59090.t000001, 59145.t000001, 59145.t000002, 59176.t000002,
59180.t000001, 59245.t000001, 59259.t000001, 59266.t000001, 59297.t000001, 59315.t000001, 59334.t000002, 59362.t000002, 59403.t000002, 59520.t000001, 59552.t000001, 59592.t000001, 59743.t000001, 59748.t000001, 59773.t000001, 59806.t000001, 59806.t000002, 59848.t000001, 59896.t000001, 59948.t000001, 59950.t000001, 60098.t000001, 60128.t000001, 60170.t000001, 60253.t000001,
60276.t000001, 60276.t000002, 60294.t000002, 60351.t000001, 60395.t000001, 60395.t000002, 60451.t000001, 60465.t000001, 60473.t000002, 60567.t000001
